Taurine and hypotaurine metabolism in unclassified Clostridiales 5 (metagenomic species pangenome msp_0917)
Subsystem of Gut microbiome atlas model msp_0917, a genome-scale metabolic model of unclassified Clostridiales 5 (metagenomic species pangenome msp_0917). It holds 4 reactions.
The model file names no subsystems; reactions are grouped by the subsystem or pathway that their identifiers have in BiGG, VMH, KEGG or MetaCyc, so a group may be only a fragment of its pathway.

1. Acetyl-CoA:orthophosphate acetyltransferase (rxn00173), EC 2.3.1.8
   Phosphate + Acetyl-CoA + H+ <-> CoA + Acetylphosphate  (cytosol)

2. ATP:acetate phosphotransferase (rxn00225), EC 2.7.2.1, 2.7.2.15
   ADP + Acetylphosphate -> ATP + Acetate + H+  (cytosol)

3. rxn01758
   H2O + NAD + 3-Sulfinoalanine -> NADH + H+ + L-Cysteate  (cytosol)

4. (5-Glutamyl)-peptide:amino-acid 5-glutamyltransferase (rxn06025), EC 2.3.2.2
   H+ + Taurine + (5-L-Glutamyl)-peptide <-> 5-Glutamyl-taurine + Peptide  (cytosol)